DTDP-L-rhamnose biosynthesis in Mycolicibacterium agri

Class: Carbohydrate biosynthesis. Proteins placed by automatic annotation (unreviewed entries).

Member: dTDP-4-dehydrorhamnose 3,5-epimerase (EC 5.1.3.13). Genes: rfbC (CQY20_18410, A0A2A7MY16), rfbC (CQY20_00830, A0A2A7NGJ1)
  dTDP-4-dehydro-6-deoxy-alpha-D-glucose = dTDP-4-dehydro-beta-L-rhamnose [RHEA:16969]
Other members. Genes: rfbD (CQY20_10665, A0A2A7N772)
